Organism: Alteromonas aestuariivivens. Proteins placed by automatic annotation (unreviewed entries).

Sub-pathway: L-kynurenine from L-tryptophan
Step 1 of 2: tryptophan 2,3-dioxygenase (EC 1.13.11.11). Genes: kynA (DXV75_10930, A0A3D8M699)
  L-tryptophan + O2 = N-formyl-L-kynurenine [RHEA:24536]

Pathway: L-tryptophan degradation via kynurenine pathway (amino-acid degradation) in Alteromonas aestuariivivens.
